# Cell wall organisation

Organism: Oryza alta
Source: MapMan bin assignment (PLAZA 5.0)

Cell wall organisation > cellulose (97):
- GWHGAZTO030703
- GWHGAZTO010759
- GWHGAZTO020629
- GWHGAZTO020359
- GWHGAZTO092456
- GWHGAZTO090490
- GWHGAZTO027502
- GWHGAZTO076456
- GWHGAZTO053900
- GWHGAZTO071996
- GWHGAZTO091001
- GWHGAZTO030278
- GWHGAZTO061536
- GWHGAZTO008930
- GWHGAZTO043435
- GWHGAZTO016188
- GWHGAZTO044930
- GWHGAZTO093166
- GWHGAZTO062262
- GWHGAZTO045397
- GWHGAZTO040585
- GWHGAZTO009222
- GWHGAZTO074025
- GWHGAZTO032085
- GWHGAZTO002301
- GWHGAZTO034641
- GWHGAZTO057391
- GWHGAZTO061280
- GWHGAZTO092879
- GWHGAZTO080347
- GWHGAZTO053901
- GWHGAZTO074731
- GWHGAZTO072269
- GWHGAZTO032248
- GWHGAZTO090235
- GWHGAZTO079419
- GWHGAZTO096518
- GWHGAZTO040459
- GWHGAZTO081005
- GWHGAZTO054744
- GWHGAZTO026019
- GWHGAZTO030702
- GWHGAZTO046209
- GWHGAZTO083548
- GWHGAZTO077122
- GWHGAZTO077376
- GWHGAZTO074730
- GWHGAZTO079968
- GWHGAZTO009223
- GWHGAZTO054055
- GWHGAZTO023928
- GWHGAZTO086438
- GWHGAZTO024619
- GWHGAZTO098527
- GWHGAZTO029737
- GWHGAZTO095995
- GWHGAZTO042846
- GWHGAZTO097847
- GWHGAZTO093971
- GWHGAZTO044931
- GWHGAZTO083497
- GWHGAZTO026568
- GWHGAZTO005068
- GWHGAZTO086699
- GWHGAZTO080348
- GWHGAZTO027253
- GWHGAZTO042530
- GWHGAZTO023599
- GWHGAZTO046067
- GWHGAZTO033277
- GWHGAZTO037596
- GWHGAZTO076636
- GWHGAZTO092453
- GWHGAZTO067969
- GWHGAZTO093286
- GWHGAZTO026742
- GWHGAZTO047269
- GWHGAZTO062890
- GWHGAZTO079303
- GWHGAZTO031312
- GWHGAZTO032988
- GWHGAZTO049372
- GWHGAZTO046810
- GWHGAZTO088937
- GWHGAZTO002034
- GWHGAZTO051418
- GWHGAZTO024620
- GWHGAZTO044929
- GWHGAZTO049930
- GWHGAZTO082337
- GWHGAZTO010021
- GWHGAZTO086756
- GWHGAZTO082031
- GWHGAZTO040586
- GWHGAZTO034588
- GWHGAZTO073669
- GWHGAZTO037887

Cell wall organisation > Casparian strip formation (19):
- GWHGAZTO001825
- GWHGAZTO019195
- GWHGAZTO020748
- GWHGAZTO021164
- GWHGAZTO023398
- GWHGAZTO029931
- GWHGAZTO032199
- GWHGAZTO037674
- GWHGAZTO046155
- GWHGAZTO046307
- GWHGAZTO047387
- GWHGAZTO053320
- GWHGAZTO070800
- GWHGAZTO072371
- GWHGAZTO072770
- GWHGAZTO079622
- GWHGAZTO086507
- GWHGAZTO093232
- GWHGAZTO094054

Cell wall organisation > hemicellulose (292):
GWHGAZTO000042 GWHGAZTO000049 GWHGAZTO000472 GWHGAZTO000695 GWHGAZTO000827 GWHGAZTO001892 GWHGAZTO001931 GWHGAZTO002019 GWHGAZTO002031 GWHGAZTO003978 GWHGAZTO004252 GWHGAZTO004365 GWHGAZTO005020 GWHGAZTO005021 GWHGAZTO005239 GWHGAZTO005785 GWHGAZTO006071 GWHGAZTO006233 GWHGAZTO006263 GWHGAZTO006271 GWHGAZTO006735 GWHGAZTO006736 GWHGAZTO006737 GWHGAZTO007453 GWHGAZTO007546
GWHGAZTO008043 GWHGAZTO008048 GWHGAZTO008049 GWHGAZTO008463 GWHGAZTO009589 GWHGAZTO009638 GWHGAZTO009991 GWHGAZTO010081 GWHGAZTO010098 GWHGAZTO010197 GWHGAZTO011583 GWHGAZTO012344 GWHGAZTO013285 GWHGAZTO013423 GWHGAZTO013699 GWHGAZTO013719 GWHGAZTO014274 GWHGAZTO014453 GWHGAZTO015413 GWHGAZTO016084 GWHGAZTO016679 GWHGAZTO016952 GWHGAZTO017677 GWHGAZTO018722 GWHGAZTO018798
GWHGAZTO019009 GWHGAZTO019110 GWHGAZTO020517 GWHGAZTO020755 GWHGAZTO020944 GWHGAZTO020946 GWHGAZTO020948 GWHGAZTO020949 GWHGAZTO020951 GWHGAZTO020966 GWHGAZTO020967 GWHGAZTO021510 GWHGAZTO021699 GWHGAZTO021703 GWHGAZTO022098 GWHGAZTO022470 GWHGAZTO023469 GWHGAZTO023500 GWHGAZTO023505 GWHGAZTO023586 GWHGAZTO023595 GWHGAZTO023643 GWHGAZTO023644 GWHGAZTO023713 GWHGAZTO024141
GWHGAZTO024288 GWHGAZTO025151 GWHGAZTO025943 GWHGAZTO026888 GWHGAZTO027324 GWHGAZTO027332 GWHGAZTO027334 GWHGAZTO027430 GWHGAZTO027433 GWHGAZTO027739 GWHGAZTO029318 GWHGAZTO029614 GWHGAZTO029616 GWHGAZTO029815 GWHGAZTO029816 GWHGAZTO030372 GWHGAZTO031015 GWHGAZTO031822 GWHGAZTO032520 GWHGAZTO033181 GWHGAZTO033302 GWHGAZTO034058 GWHGAZTO034071 GWHGAZTO034321 GWHGAZTO034340
GWHGAZTO034943 GWHGAZTO034958 GWHGAZTO035310 GWHGAZTO035687 GWHGAZTO036142 GWHGAZTO036386 GWHGAZTO036635 GWHGAZTO037004 GWHGAZTO037477 GWHGAZTO037478 GWHGAZTO037479 GWHGAZTO037485 GWHGAZTO037488 GWHGAZTO037489 GWHGAZTO037490 GWHGAZTO037491 GWHGAZTO037667 GWHGAZTO037719 GWHGAZTO037806 GWHGAZTO038083 GWHGAZTO038278 GWHGAZTO038640 GWHGAZTO038696 GWHGAZTO038896 GWHGAZTO039070
GWHGAZTO039708 GWHGAZTO041152 GWHGAZTO041354 GWHGAZTO041355 GWHGAZTO041399 GWHGAZTO041498 GWHGAZTO041885 GWHGAZTO043669 GWHGAZTO043817 GWHGAZTO044484 GWHGAZTO044485 GWHGAZTO044490 GWHGAZTO044495 GWHGAZTO044790 GWHGAZTO044791 GWHGAZTO045169 GWHGAZTO045356 GWHGAZTO045806 GWHGAZTO046460 GWHGAZTO046810 GWHGAZTO047413 GWHGAZTO047947 GWHGAZTO047956 GWHGAZTO048109 GWHGAZTO048642
GWHGAZTO051095 GWHGAZTO051767 GWHGAZTO052133 GWHGAZTO052849 GWHGAZTO053034 GWHGAZTO053121 GWHGAZTO053164 GWHGAZTO053165 GWHGAZTO053337 GWHGAZTO056314 GWHGAZTO056582 GWHGAZTO056708 GWHGAZTO057344 GWHGAZTO057345 GWHGAZTO057587 GWHGAZTO058120 GWHGAZTO058378 GWHGAZTO058559 GWHGAZTO058606 GWHGAZTO058614 GWHGAZTO059059 GWHGAZTO059061 GWHGAZTO059062 GWHGAZTO060199 GWHGAZTO060360
GWHGAZTO060362 GWHGAZTO060801 GWHGAZTO061878 GWHGAZTO061936 GWHGAZTO062229 GWHGAZTO062319 GWHGAZTO064417 GWHGAZTO065296 GWHGAZTO065314 GWHGAZTO065406 GWHGAZTO065630 GWHGAZTO065645 GWHGAZTO065935 GWHGAZTO066365 GWHGAZTO067391 GWHGAZTO067876 GWHGAZTO068416 GWHGAZTO069335 GWHGAZTO069731 GWHGAZTO070419 GWHGAZTO070647 GWHGAZTO070724 GWHGAZTO071491 GWHGAZTO072157 GWHGAZTO072320
GWHGAZTO072378 GWHGAZTO072559 GWHGAZTO072561 GWHGAZTO072563 GWHGAZTO072564 GWHGAZTO072566 GWHGAZTO072580 GWHGAZTO073127 GWHGAZTO073641 GWHGAZTO073729 GWHGAZTO073819 GWHGAZTO073824 GWHGAZTO073899 GWHGAZTO074309 GWHGAZTO074433 GWHGAZTO075175 GWHGAZTO075889 GWHGAZTO075926 GWHGAZTO077207 GWHGAZTO077209 GWHGAZTO077210 GWHGAZTO077311 GWHGAZTO077312 GWHGAZTO079000 GWHGAZTO079283
GWHGAZTO079286 GWHGAZTO079505 GWHGAZTO079506 GWHGAZTO080057 GWHGAZTO080270 GWHGAZTO081346 GWHGAZTO081360 GWHGAZTO081572 GWHGAZTO082225 GWHGAZTO082366 GWHGAZTO082843 GWHGAZTO082849 GWHGAZTO082991 GWHGAZTO083001 GWHGAZTO083234 GWHGAZTO083250 GWHGAZTO083860 GWHGAZTO084230 GWHGAZTO084604 GWHGAZTO084622 GWHGAZTO085075 GWHGAZTO085282 GWHGAZTO085533 GWHGAZTO085883 GWHGAZTO086337
GWHGAZTO086338 GWHGAZTO086339 GWHGAZTO086341 GWHGAZTO086343 GWHGAZTO086344 GWHGAZTO086346 GWHGAZTO086503 GWHGAZTO086561 GWHGAZTO086635 GWHGAZTO087041 GWHGAZTO087351 GWHGAZTO087354 GWHGAZTO087549 GWHGAZTO087588 GWHGAZTO087785 GWHGAZTO088468 GWHGAZTO088879 GWHGAZTO088969 GWHGAZTO089580 GWHGAZTO091189 GWHGAZTO091209 GWHGAZTO091379 GWHGAZTO091973 GWHGAZTO091975 GWHGAZTO091978
GWHGAZTO091982 GWHGAZTO092308 GWHGAZTO092309 GWHGAZTO092683 GWHGAZTO092838 GWHGAZTO093187 GWHGAZTO093196 GWHGAZTO093365 GWHGAZTO093561 GWHGAZTO093645 GWHGAZTO094084 GWHGAZTO094685 GWHGAZTO095240 GWHGAZTO098113 GWHGAZTO098170 GWHGAZTO098553 GWHGAZTO099241

Cell wall organisation > pectin (225):
GWHGAZTO000656, GWHGAZTO000691, GWHGAZTO001591, GWHGAZTO001615, GWHGAZTO002024, GWHGAZTO002183, GWHGAZTO002216, GWHGAZTO002239, GWHGAZTO002294, GWHGAZTO002299, GWHGAZTO002359, GWHGAZTO003315, GWHGAZTO003514, GWHGAZTO004005, GWHGAZTO004018, GWHGAZTO004995, GWHGAZTO005410, GWHGAZTO006273, GWHGAZTO006381, GWHGAZTO006382, GWHGAZTO007184, GWHGAZTO008469, GWHGAZTO008842, GWHGAZTO010240, GWHGAZTO010294,
GWHGAZTO010299, GWHGAZTO010443, GWHGAZTO010663, GWHGAZTO010808, GWHGAZTO010874, GWHGAZTO011327, GWHGAZTO011368, GWHGAZTO011369, GWHGAZTO013110, GWHGAZTO013150, GWHGAZTO013151, GWHGAZTO013173, GWHGAZTO013465, GWHGAZTO013530, GWHGAZTO013536, GWHGAZTO014643, GWHGAZTO015477, GWHGAZTO016634, GWHGAZTO017163, GWHGAZTO017208, GWHGAZTO017771, GWHGAZTO020167, GWHGAZTO020301, GWHGAZTO020401, GWHGAZTO020555,
GWHGAZTO020823, GWHGAZTO021133, GWHGAZTO022285, GWHGAZTO023181, GWHGAZTO023590, GWHGAZTO023680, GWHGAZTO023749, GWHGAZTO023921, GWHGAZTO023942, GWHGAZTO027252, GWHGAZTO027885, GWHGAZTO028672, GWHGAZTO029698, GWHGAZTO029901, GWHGAZTO030613, GWHGAZTO030815, GWHGAZTO030973, GWHGAZTO031277, GWHGAZTO031399, GWHGAZTO031728, GWHGAZTO031740, GWHGAZTO032415, GWHGAZTO033798, GWHGAZTO034389, GWHGAZTO034590,
GWHGAZTO035449, GWHGAZTO035786, GWHGAZTO035868, GWHGAZTO035935, GWHGAZTO035936, GWHGAZTO036160, GWHGAZTO036893, GWHGAZTO037161, GWHGAZTO037310, GWHGAZTO038061, GWHGAZTO038366, GWHGAZTO039388, GWHGAZTO039496, GWHGAZTO039694, GWHGAZTO040291, GWHGAZTO040449, GWHGAZTO041053, GWHGAZTO041254, GWHGAZTO042373, GWHGAZTO044611, GWHGAZTO044966, GWHGAZTO044967, GWHGAZTO045382, GWHGAZTO045668, GWHGAZTO045718,
GWHGAZTO047166, GWHGAZTO047194, GWHGAZTO047627, GWHGAZTO048319, GWHGAZTO048773, GWHGAZTO048774, GWHGAZTO050839, GWHGAZTO051509, GWHGAZTO051921, GWHGAZTO052429, GWHGAZTO052431, GWHGAZTO052499, GWHGAZTO052838, GWHGAZTO053249, GWHGAZTO053413, GWHGAZTO054070, GWHGAZTO054250, GWHGAZTO054627, GWHGAZTO054654, GWHGAZTO054686, GWHGAZTO054739, GWHGAZTO054742, GWHGAZTO054778, GWHGAZTO055275, GWHGAZTO055598,
GWHGAZTO055676, GWHGAZTO055869, GWHGAZTO056342, GWHGAZTO056353, GWHGAZTO057315, GWHGAZTO057772, GWHGAZTO058568, GWHGAZTO058616, GWHGAZTO058718, GWHGAZTO058719, GWHGAZTO059493, GWHGAZTO060387, GWHGAZTO060811, GWHGAZTO061209, GWHGAZTO062509, GWHGAZTO062510, GWHGAZTO062514, GWHGAZTO062635, GWHGAZTO063428, GWHGAZTO063436, GWHGAZTO063482, GWHGAZTO063485, GWHGAZTO065074, GWHGAZTO065136, GWHGAZTO065170,
GWHGAZTO065448, GWHGAZTO065492, GWHGAZTO065966, GWHGAZTO066527, GWHGAZTO067343, GWHGAZTO068372, GWHGAZTO068886, GWHGAZTO069835, GWHGAZTO069841, GWHGAZTO071130, GWHGAZTO071814, GWHGAZTO071937, GWHGAZTO072039, GWHGAZTO072191, GWHGAZTO072449, GWHGAZTO072749, GWHGAZTO073864, GWHGAZTO073939, GWHGAZTO074013, GWHGAZTO074034, GWHGAZTO074585, GWHGAZTO077782, GWHGAZTO078313, GWHGAZTO079011, GWHGAZTO079376,
GWHGAZTO079596, GWHGAZTO080268, GWHGAZTO080478, GWHGAZTO080642, GWHGAZTO080977, GWHGAZTO081084, GWHGAZTO081187, GWHGAZTO081243, GWHGAZTO081286, GWHGAZTO081324, GWHGAZTO081471, GWHGAZTO083294, GWHGAZTO083499, GWHGAZTO084364, GWHGAZTO084716, GWHGAZTO084797, GWHGAZTO084879, GWHGAZTO085090, GWHGAZTO085254, GWHGAZTO085778, GWHGAZTO085786, GWHGAZTO086167, GWHGAZTO086851, GWHGAZTO087128, GWHGAZTO088102,
GWHGAZTO088150, GWHGAZTO088456, GWHGAZTO089223, GWHGAZTO090035, GWHGAZTO090220, GWHGAZTO092116, GWHGAZTO092490, GWHGAZTO092715, GWHGAZTO092869, GWHGAZTO092870, GWHGAZTO093039, GWHGAZTO093087, GWHGAZTO093128, GWHGAZTO093129, GWHGAZTO093167, GWHGAZTO093902, GWHGAZTO094274, GWHGAZTO094907, GWHGAZTO095357, GWHGAZTO096247, GWHGAZTO097934, GWHGAZTO098340, GWHGAZTO098821, GWHGAZTO098903, GWHGAZTO098985

Cell wall organisation > cell wall proteins (194):
GWHGAZTO003628 GWHGAZTO090143 GWHGAZTO015356 GWHGAZTO069889 GWHGAZTO089279 GWHGAZTO033697 GWHGAZTO055207 GWHGAZTO096777 GWHGAZTO000564 GWHGAZTO086031 GWHGAZTO018341 GWHGAZTO079734 GWHGAZTO037163 GWHGAZTO073463 GWHGAZTO005897 GWHGAZTO000284 GWHGAZTO078211 GWHGAZTO075601 GWHGAZTO069284 GWHGAZTO080689 GWHGAZTO030055 GWHGAZTO090082 GWHGAZTO093460 GWHGAZTO090664 GWHGAZTO086859
GWHGAZTO098417 GWHGAZTO077061 GWHGAZTO077065 GWHGAZTO089157 GWHGAZTO025235 GWHGAZTO027099 GWHGAZTO006857 GWHGAZTO008709 GWHGAZTO061054 GWHGAZTO021920 GWHGAZTO092641 GWHGAZTO095739 GWHGAZTO046600 GWHGAZTO027087 GWHGAZTO084390 GWHGAZTO000561 GWHGAZTO085109 GWHGAZTO067245 GWHGAZTO085111 GWHGAZTO027378 GWHGAZTO075193 GWHGAZTO089919 GWHGAZTO023853 GWHGAZTO033701 GWHGAZTO015880
GWHGAZTO076920 GWHGAZTO000567 GWHGAZTO024744 GWHGAZTO027200 GWHGAZTO039671 GWHGAZTO017929 GWHGAZTO004304 GWHGAZTO027202 GWHGAZTO005636 GWHGAZTO023786 GWHGAZTO091314 GWHGAZTO035377 GWHGAZTO080779 GWHGAZTO048350 GWHGAZTO008708 GWHGAZTO081916 GWHGAZTO021973 GWHGAZTO061850 GWHGAZTO022190 GWHGAZTO072376 GWHGAZTO043781 GWHGAZTO058824 GWHGAZTO016487 GWHGAZTO076966 GWHGAZTO022185
GWHGAZTO049093 GWHGAZTO094503 GWHGAZTO005719 GWHGAZTO098349 GWHGAZTO022186 GWHGAZTO001057 GWHGAZTO042283 GWHGAZTO036181 GWHGAZTO030606 GWHGAZTO043950 GWHGAZTO022187 GWHGAZTO054198 GWHGAZTO068154 GWHGAZTO006497 GWHGAZTO061055 GWHGAZTO094924 GWHGAZTO019716 GWHGAZTO096360 GWHGAZTO049204 GWHGAZTO017596 GWHGAZTO042276 GWHGAZTO032891 GWHGAZTO089916 GWHGAZTO028423 GWHGAZTO067230
GWHGAZTO069293 GWHGAZTO056643 GWHGAZTO042450 GWHGAZTO035211 GWHGAZTO074851 GWHGAZTO083340 GWHGAZTO042130 GWHGAZTO076034 GWHGAZTO049786 GWHGAZTO076919 GWHGAZTO020550 GWHGAZTO042247 GWHGAZTO027043 GWHGAZTO042419 GWHGAZTO017599 GWHGAZTO040142 GWHGAZTO092322 GWHGAZTO044798 GWHGAZTO000560 GWHGAZTO082696 GWHGAZTO022191 GWHGAZTO022554 GWHGAZTO042269 GWHGAZTO076979 GWHGAZTO040334
GWHGAZTO064994 GWHGAZTO009562 GWHGAZTO076964 GWHGAZTO000669 GWHGAZTO054422 GWHGAZTO080257 GWHGAZTO053527 GWHGAZTO069288 GWHGAZTO027042 GWHGAZTO000911 GWHGAZTO020753 GWHGAZTO047253 GWHGAZTO047871 GWHGAZTO000337 GWHGAZTO000565 GWHGAZTO031016 GWHGAZTO033040 GWHGAZTO071382 GWHGAZTO084299 GWHGAZTO012974 GWHGAZTO027198 GWHGAZTO058048 GWHGAZTO017588 GWHGAZTO058208 GWHGAZTO072184
GWHGAZTO082707 GWHGAZTO051930 GWHGAZTO074856 GWHGAZTO077068 GWHGAZTO002563 GWHGAZTO027085 GWHGAZTO033864 GWHGAZTO039913 GWHGAZTO077255 GWHGAZTO089821 GWHGAZTO017934 GWHGAZTO041139 GWHGAZTO074089 GWHGAZTO002410 GWHGAZTO053353 GWHGAZTO095833 GWHGAZTO051998 GWHGAZTO079637 GWHGAZTO055997 GWHGAZTO061060 GWHGAZTO058288 GWHGAZTO008712 GWHGAZTO078343 GWHGAZTO024745 GWHGAZTO036597
GWHGAZTO036179 GWHGAZTO050279 GWHGAZTO089927 GWHGAZTO014410 GWHGAZTO085499 GWHGAZTO084139 GWHGAZTO073338 GWHGAZTO073971 GWHGAZTO000557 GWHGAZTO026096 GWHGAZTO054202 GWHGAZTO055016 GWHGAZTO077497 GWHGAZTO089932 GWHGAZTO089920 GWHGAZTO074430 GWHGAZTO088684 GWHGAZTO067695 GWHGAZTO082067

Cell wall organisation > cell wall hydroxycinnamic acids (4):
GWHGAZTO003607, GWHGAZTO003609, GWHGAZTO055976, GWHGAZTO088202

Cell wall organisation > lignin (86):
GWHGAZTO000087, GWHGAZTO001056, GWHGAZTO001748, GWHGAZTO002127, GWHGAZTO003261, GWHGAZTO005912, GWHGAZTO005913, GWHGAZTO009268, GWHGAZTO009269, GWHGAZTO009362, GWHGAZTO016839, GWHGAZTO016903, GWHGAZTO019475, GWHGAZTO019724, GWHGAZTO021353, GWHGAZTO021381, GWHGAZTO021750, GWHGAZTO022682, GWHGAZTO023315, GWHGAZTO023759, GWHGAZTO029586, GWHGAZTO030305, GWHGAZTO030456, GWHGAZTO030457, GWHGAZTO031849,
GWHGAZTO031850, GWHGAZTO032640, GWHGAZTO033721, GWHGAZTO035196, GWHGAZTO035200, GWHGAZTO035202, GWHGAZTO035528, GWHGAZTO037089, GWHGAZTO040230, GWHGAZTO040232, GWHGAZTO045839, GWHGAZTO046787, GWHGAZTO047367, GWHGAZTO048715, GWHGAZTO049161, GWHGAZTO049163, GWHGAZTO049165, GWHGAZTO050056, GWHGAZTO051385, GWHGAZTO051974, GWHGAZTO051975, GWHGAZTO052720, GWHGAZTO054311, GWHGAZTO054312, GWHGAZTO054521,
GWHGAZTO054578, GWHGAZTO055624, GWHGAZTO058231, GWHGAZTO061586, GWHGAZTO061587, GWHGAZTO061669, GWHGAZTO065236, GWHGAZTO068643, GWHGAZTO068831, GWHGAZTO071392, GWHGAZTO072828, GWHGAZTO072831, GWHGAZTO072990, GWHGAZTO072995, GWHGAZTO073949, GWHGAZTO079260, GWHGAZTO079993, GWHGAZTO080128, GWHGAZTO080129, GWHGAZTO080130, GWHGAZTO080341, GWHGAZTO081687, GWHGAZTO084124, GWHGAZTO084126, GWHGAZTO084440,
GWHGAZTO085951, GWHGAZTO087503, GWHGAZTO094035, GWHGAZTO094214, GWHGAZTO095307, GWHGAZTO095788, GWHGAZTO095790, GWHGAZTO096587, GWHGAZTO098396, GWHGAZTO098397, GWHGAZTO099110

Cell wall organisation > callose (30):
GWHGAZTO000180, GWHGAZTO000286, GWHGAZTO001229, GWHGAZTO003222, GWHGAZTO003224, GWHGAZTO004338, GWHGAZTO005098, GWHGAZTO017429, GWHGAZTO021591, GWHGAZTO021592, GWHGAZTO021819, GWHGAZTO021921, GWHGAZTO022835, GWHGAZTO035502, GWHGAZTO036620, GWHGAZTO037219, GWHGAZTO044114, GWHGAZTO044714, GWHGAZTO055596, GWHGAZTO055599, GWHGAZTO056672, GWHGAZTO057429, GWHGAZTO069145, GWHGAZTO073206, GWHGAZTO073275,
GWHGAZTO085519, GWHGAZTO086068, GWHGAZTO089337, GWHGAZTO091616, GWHGAZTO092229

Cell wall organisation > sporopollenin (27):
- GWHGAZTO000676
- GWHGAZTO009083
- GWHGAZTO012236
- GWHGAZTO022303
- GWHGAZTO022316
- GWHGAZTO027405
- GWHGAZTO028872
- GWHGAZTO030043
- GWHGAZTO032939
- GWHGAZTO040051
- GWHGAZTO041428
- GWHGAZTO043299
- GWHGAZTO046602
- GWHGAZTO049321
- GWHGAZTO051659
- GWHGAZTO052094
- GWHGAZTO053096
- GWHGAZTO061428
- GWHGAZTO064269
- GWHGAZTO077287
- GWHGAZTO078539
- GWHGAZTO079717
- GWHGAZTO081992
- GWHGAZTO093462
- GWHGAZTO095944
- GWHGAZTO098082
- GWHGAZTO098522

Cell wall organisation > cutin and suberin (89):
- GWHGAZTO079089
- GWHGAZTO073013
- GWHGAZTO004409
- GWHGAZTO021425
- GWHGAZTO019552
- GWHGAZTO021400
- GWHGAZTO030870
- GWHGAZTO005268
- GWHGAZTO085680
- GWHGAZTO035191
- GWHGAZTO040972
- GWHGAZTO049492
- GWHGAZTO030587
- GWHGAZTO064142
- GWHGAZTO019969
- GWHGAZTO006028
- GWHGAZTO009401
- GWHGAZTO068558
- GWHGAZTO061824
- GWHGAZTO096326
- GWHGAZTO030390
- GWHGAZTO008951
- GWHGAZTO019518
- GWHGAZTO014224
- GWHGAZTO096392
- GWHGAZTO084387
- GWHGAZTO065982
- GWHGAZTO071459
- GWHGAZTO094966
- GWHGAZTO006716
- GWHGAZTO039884
- GWHGAZTO084120
- GWHGAZTO016819
- GWHGAZTO085679
- GWHGAZTO088652
- GWHGAZTO061302
- GWHGAZTO029078
- GWHGAZTO036770
- GWHGAZTO047738
- GWHGAZTO068773
- GWHGAZTO099187
- GWHGAZTO097438
- GWHGAZTO071227
- GWHGAZTO039553
- GWHGAZTO071624
- GWHGAZTO082402
- GWHGAZTO029405
- GWHGAZTO050995
- GWHGAZTO035476
- GWHGAZTO032393
- GWHGAZTO009529
- GWHGAZTO093116
- GWHGAZTO009105
- GWHGAZTO081448
- GWHGAZTO009187
- GWHGAZTO049752
- GWHGAZTO057613
- GWHGAZTO073036
- GWHGAZTO036100
- GWHGAZTO051449
- GWHGAZTO076633
- GWHGAZTO058333
- GWHGAZTO005645
- GWHGAZTO080068
- GWHGAZTO049790
- GWHGAZTO061509
- GWHGAZTO081267
- GWHGAZTO017050
- GWHGAZTO006027
- GWHGAZTO019797
- GWHGAZTO012097
- GWHGAZTO080544
- GWHGAZTO084042
- GWHGAZTO096087
- GWHGAZTO097884
- GWHGAZTO071187
- GWHGAZTO018672
- GWHGAZTO059460
- GWHGAZTO053501
- GWHGAZTO080241
- GWHGAZTO061441
- GWHGAZTO057976
- GWHGAZTO008888
- GWHGAZTO061236
- GWHGAZTO061716
- GWHGAZTO048412
- GWHGAZTO007153
- GWHGAZTO088287
- GWHGAZTO052800

Identifier: 21
Child terms with annotated genes: Cell wall organisation > cellulose (97); Cell wall organisation > Casparian strip formation (19); Cell wall organisation > hemicellulose (292); Cell wall organisation > pectin (225); Cell wall organisation > cell wall proteins (194); Cell wall organisation > cell wall hydroxycinnamic acids (4); Cell wall organisation > lignin (86); Cell wall organisation > callose (30); Cell wall organisation > sporopollenin (27); Cell wall organisation > cutin and suberin (89)
